# Acarbose and validamycin biosynthesis - Paraburkholderia phenoliruptrix
KEGG pathway bpx00525
Organism: Paraburkholderia phenoliruptrix (Prokaryotes > Bacteria > Betaproteobacteria > Paraburkholderia)
Genes are placed on KEGG's reference pathway by orthology. The organism may not use every step.
Class: Metabolism > Biosynthesis of other secondary metabolites

Reactions:
* D-Glucose 1-phosphate => dTDP-glucose. dTTP + D-Glucose 1-phosphate <=> Diphosphate + dTDP-glucose (R02328, EC 2.7.7.24). Catalysed by glucose-1-phosphate thymidylyltransferase: BUPH_04547, BUPH_04587.
* dTDP-glucose => dTDP-4-oxo-6-deoxy-D-glucose. dTDP-glucose <=> dTDP-4-oxo-6-deoxy-D-glucose + H2O (R06513, EC 4.2.1.46). Catalysed by dTDP-glucose 4,6-dehydratase: BUPH_04546, BUPH_08185.

Compounds on the reference map, across all species:
D-Glucose 1-phosphate; dTDP-glucose; dTDP-4-amino-4,6-dideoxy-D-glucose; Acarbose; dTDP-4-oxo-6-deoxy-D-glucose; Validamycin A; 2-epi-5-epi-Valiolone; 2-epi-5-epi-Valiolone 7-phosphate; 5-epi-Valiolone 7-phosphate; 5-epi-Valiolone; 2-Keto-5-epi-valiolone; Valienone; Valienone 7-phosphate; Salbostatin; Cetoniacytone A; Validoxylamine A; alpha-D-Sedoheptulopyranose 7-phosphate; Acarbose 7IV-phosphate; 5-epi-Valiolol 7-phosphate; 1-epi-Valienol 7-phosphate; 1,7-Diphospho-1-epi-valienol; NDP-1-epi-valienol 7-phosphate; dTDP-acarviose-7-phosphate; 1-epi-Valienol 1-phosphate; NDP-1-epi-valienol; Salbostatin 6'-phosphate; Validamine 7-phosphate; Validone 7-phosphate; Validoxylamine A 7'-phosphate; 2-Amino-5-epi-valiolone; 2-Aminovalienone; Cetoniacytone B; Validamycin B; Valienol 1-phosphate; GDP-valienol; Valienol 7-phosphate

Related pathways:
* Pentose phosphate pathway; Amino sugar and nucleotide sugar metabolism
